Organism: Candidatus Enterovibrio altilux. Proteins placed by automatic annotation (unreviewed entries).

Sub-pathway: L-valine from pyruvate
Step 1 of 4: acetolactate synthase (EC 2.2.1.6). Genes: BTN50_1202 (A0A291B9L5)
  2 pyruvate + H(+) = (2S)-2-acetolactate + CO2 [RHEA:25249]
Step 2 of 4: ketol-acid reductoisomerase (NADP(+)) (EC 1.1.1.86); ketol-acid reductoisomerase [NAD(P)(+)] (EC 1.1.1.383). Genes: BTN50_0938 (A0A291B8W9)
  (2R)-2,3-dihydroxy-3-methylbutanoate + NADP(+) = (2S)-2-acetolactate + NADPH + H(+) [RHEA:22068]
Step 3 of 4: dihydroxy-acid dehydratase (EC 4.2.1.9). Genes: ilvD (BTN50_0987, A0A291B930)
  (2R,3R)-2,3-dihydroxy-3-methylpentanoate = (S)-3-methyl-2-oxopentanoate + H2O [RHEA:27694]
  (2R)-2,3-dihydroxy-3-methylbutanoate = 3-methyl-2-oxobutanoate + H2O [RHEA:24809]

Pathway: L-valine biosynthesis (amino-acid biosynthesis) in Candidatus Enterovibrio altilux.
